A KEGG organism pathway
Organism: Lacibacter sediminis (Prokaryotes > Bacteria > Bacteroidota > Lacibacter)
Projected from a reference pathway through KEGG orthologs, so not all of it need apply to this organism.

[Reaction sequence 1]
Step 1: Chorismate => Anthranilate. Chorismate + Ammonia <=> Anthranilate + Pyruvate + H2O (R00985, EC 4.1.3.27). Catalysed by anthranilate synthase component I: H4075_10300; anthranilate synthase component II: H4075_10305. Alternatively: Chorismate + L-Glutamine <=> Anthranilate + Pyruvate + L-Glutamate (R00986, EC 4.1.3.27). Catalysed by anthranilate synthase component I: H4075_10300; anthranilate synthase component II: H4075_10305.
Step 2: Anthranilate <=> N-(5-Phospho-D-ribosyl)anthranilate. N-(5-Phospho-D-ribosyl)anthranilate + Diphosphate <=> Anthranilate + 5-Phospho-alpha-D-ribose 1-diphosphate (R01073, EC 2.4.2.18). Catalysed by anthranilate phosphoribosyltransferase: trpD (H4075_10310).
Step 3: N-(5-Phospho-D-ribosyl)anthranilate <=> 1-(2-Carboxyphenylamino)-1-deoxy-D-ribulose 5-phosphate (R03509, EC 5.3.1.24). Catalysed by phosphoribosylanthranilate isomerase: H4075_10320, H4075_10325.
Step 4: 1-(2-Carboxyphenylamino)-1-deoxy-D-ribulose 5-phosphate <=> Indoleglycerol phosphate. 1-(2-Carboxyphenylamino)-1-deoxy-D-ribulose 5-phosphate <=> Indoleglycerol phosphate + CO2 + H2O (R03508, EC 4.1.1.48). Catalysed by indole-3-glycerol phosphate synthase: trpC (H4075_10315).
Step 5: Indoleglycerol phosphate <=> L-Tryptophan. L-Serine + Indoleglycerol phosphate <=> L-Tryptophan + D-Glyceraldehyde 3-phosphate + H2O (R02722, EC 4.2.1.20). Catalysed by tryptophan synthase alpha chain: H4075_10345; tryptophan synthase beta chain: trpB (H4075_10335).

[Reaction sequence 2 (genes listed for only part of it)]
Step 1: Phosphoenolpyruvate + D-Erythrose 4-phosphate => 2-Dehydro-3-deoxy-D-arabino-heptonate 7-phosphate. Reaction R01826. No gene is listed for this step.
Step 2: 2-Dehydro-3-deoxy-D-arabino-heptonate 7-phosphate => 3-Dehydroquinate. 2-Dehydro-3-deoxy-D-arabino-heptonate 7-phosphate <=> 3-Dehydroquinate + Orthophosphate (R03083, EC 4.2.3.4). Catalysed by 3-dehydroquinate synthase: aroB (H4075_16410).
Step 3: 3-Dehydroquinate <=> 3-Dehydroshikimate. 3-Dehydroquinate <=> 3-Dehydroshikimate + H2O (R03084, EC 4.2.1.10). Catalysed by 3-dehydroquinate dehydratase II: aroQ (H4075_04635).
Step 4: 3-Dehydroshikimate <=> Shikimate. Reaction R02413. No gene is listed for this step.
Step 5: Shikimate => Shikimate 3-phosphate. ATP + Shikimate <=> ADP + Shikimate 3-phosphate (R02412, EC 2.7.1.71). Catalysed by shikimate kinase: H4075_15900.
Step 6: Shikimate 3-phosphate <=> 5-O-(1-Carboxyvinyl)-3-phosphoshikimate. Phosphoenolpyruvate + Shikimate 3-phosphate <=> Orthophosphate + 5-O-(1-Carboxyvinyl)-3-phosphoshikimate (R03460, EC 2.5.1.19). Catalysed by 3-phosphoshikimate 1-carboxyvinyltransferase: aroA (H4075_16405).
Step 7: 5-O-(1-Carboxyvinyl)-3-phosphoshikimate => Chorismate. 5-O-(1-Carboxyvinyl)-3-phosphoshikimate <=> Chorismate + Orthophosphate (R01714, EC 4.2.3.5). Catalysed by chorismate synthase: H4075_16400.

[Reaction sequence 3]
Step 1: Chorismate <=> Prephenate (R01715, EC 5.4.99.5). Catalysed by chorismate mutase: H4075_16415.
Step 2: Prephenate => Phenylpyruvate. Prephenate <=> Phenylpyruvate + H2O + CO2 (R01373, EC 4.2.1.51). Catalysed by prephenate dehydratase: H4075_16435.
Step 3: Phenylpyruvate <=> L-Phenylalanine. L-Phenylalanine + 2-Oxoglutarate <=> Phenylpyruvate + L-Glutamate (R00694, EC 2.6.1.1, 2.6.1.9). Catalysed by aspartate aminotransferase: H4075_12140, H4075_14640, H4075_21535; histidinol-phosphate aminotransferase: H4075_04520, hisC (H4075_12575).

[Reaction sequence 4]
Step 1: Chorismate <=> Prephenate. Reaction R01715 (H4075_16415), as in step 1 of reaction sequence 3.
Step 2: Prephenate <=> 3-(4-Hydroxyphenyl)pyruvate. Prephenate + NAD+ <=> 3-(4-Hydroxyphenyl)pyruvate + CO2 + NADH + H+ (R01728, EC 1.3.1.12). Catalysed by prephenate dehydrogenase: H4075_16425.
Step 3: 3-(4-Hydroxyphenyl)pyruvate <=> L-Tyrosine. L-Tyrosine + 2-Oxoglutarate <=> 3-(4-Hydroxyphenyl)pyruvate + L-Glutamate (R00734, EC 2.6.1.1, 2.6.1.9). Catalysed by aspartate aminotransferase: H4075_12140, H4075_14640, H4075_21535; histidinol-phosphate aminotransferase: H4075_04520, hisC.

[Further reactions]
- L-Arogenate => L-Phenylalanine. L-Arogenate <=> L-Phenylalanine + H2O + CO2 (R00691, EC 4.2.1.51). Catalysed by prephenate dehydratase: H4075_16435.
- Indoleglycerol phosphate <=> Indole. Indoleglycerol phosphate <=> Indole + D-Glyceraldehyde 3-phosphate (R02340, EC 4.2.1.20). Catalysed by tryptophan synthase alpha chain: H4075_10345; tryptophan synthase beta chain: trpB.
- Indole => L-Tryptophan. L-Serine + Indole <=> L-Tryptophan + H2O (R00674, EC 4.2.1.20). Catalysed by tryptophan synthase alpha chain: H4075_10345; tryptophan synthase beta chain: trpB.

Name of this pathway: Phenylalanine, tyrosine and tryptophan biosynthesis - Lacibacter sediminis
KEGG pathway lacs00400
Class: Metabolism > Amino acid metabolism

[Modules complete in this genome]
- Tryptophan biosynthesis, chorismate => tryptophan (M00023)
